trans-lycopene biosynthesis II (oxygenic phototrophs and green sulfur bacteria)

Organism: Musa balbisiana
Source: MbalbisianaCyc enzyme list, placed on PMN pathways by enzyme name (computationally predicted pathway/genome database)

Reactions in order:
1. 2 geranylgeranyl diphosphate => prephytoene diphosphate + diphosphate (EC 2.5.1.32; 2.5.1.32-RXN)
   no enzyme is linked to this step in the database
2. prephytoene diphosphate => 15-cis-phytoene + diphosphate (EC 2.5.1.32; RXNARA-8002)
   no enzyme is linked to this step in the database
3. 15-cis-phytoene + a plastoquinone => 15,9'-di-cis-phytofluene + a plastoquinol (RXN-12243)
   enzyme: 15-cis phytoene desaturase, encoded by ITC1587_BCHRUN_RANDOM_G36676, ITC1587_BCHRUN_RANDOM_G36677, ITC1587_BCHR3_G07424, ITC1587_BCHR11_G34039
4. 15,9'-di-cis-phytofluene + a plastoquinone => 9,15,9'-tri-cis-ζ-carotene + a plastoquinol (RXN-12244)
   enzyme: 15-cis phytoene desaturase, encoded by ITC1587_BCHRUN_RANDOM_G36676, ITC1587_BCHRUN_RANDOM_G36677, ITC1587_BCHR3_G07424, ITC1587_BCHR11_G34039
5. 9,15,9'-tri-cis-ζ-carotene <=> 9,9'-di-cis-ζ-carotene (EC 5.2.1.12; RXN-11354; spontaneous)
   enzyme: zeta-carotene isomerase, encoded by ITC1587_BCHR10_G30430, ITC1587_BCHR6_G15846
6. 9,9'-di-cis-ζ-carotene + an electron-transfer quinone => 7,9,9'-cis-neurosporene + an electron-transfer quinol (RXN-11356)
   no enzyme is linked to this step in the database
7. 7,9,9'-cis-neurosporene + an electron-transfer quinone => prolycopene + an electron-transfer quinol (RXN-11357)
   no enzyme is linked to this step in the database
8. prolycopene => all-trans-lycopene (EC 5.2.1.13; RXN-8042)
   enzyme: prolycopene isomerase, encoded by ITC1587_BCHR8_G22173, ITC1587_BCHR8_G24388

Genes (8): ITC1587_BCHRUN_RANDOM_G36676, ITC1587_BCHRUN_RANDOM_G36677, ITC1587_BCHR3_G07424, ITC1587_BCHR11_G34039, ITC1587_BCHR10_G30430, ITC1587_BCHR6_G15846, ITC1587_BCHR8_G22173, ITC1587_BCHR8_G24388

Identifier: PWY-6475
Pathway class: Lycopene Biosynthesis
Part of: superpathway of carotenoid biosynthesis in plants
Linked pathways: geranylgeranyl diphosphate -> geranylgeranyl diphosphate biosynthesis
Evidence in the reference record: computational

Summary (from the reference record of this pathway):
General Background all-trans-lycopene is a bright red carotenoid pigment and phytochemical found in many photosynthetic organisms. Its name is derived from the name of the tomato plant, Solanum lycopersicum, in which it is found in large amounts. all-trans-lycopene is an important intermediate in the biosynthesis of many carotenoids, which are responsible for pigmentation, photosynthesis, and photo-protection in plants, algae, and other photosynthetic organisms. About This Pathway The first committed step of carotenoid biosynthesis is that of the formation of 15-cis-phytoene from all-trans-geranyl-geranyl diphosphate. This conversion is in fact a two-step reaction catalyzed by the enzyme phytoene synthase. Bacteria and plants differ in their conversion of 15-cis-phytoene to all-trans-lycopene. This pathway describes the pathway found in plant and cyanobacteria, while the bacterial pathway is described in trans-lycopene biosynthesis I (bacteria). The first committed step of carotenoid biosynthesis is that of the formation of 15-cis-phytoene from all-trans-geranyl-geranyl diphosphate. This conversion is in fact a two-step reaction catalyzed by the enzyme phytoene synthase. In plants 15-cis-phytoene then undergoes a series of four desaturation reactions leading to the formation of all-trans-lycopene via 9,15,9'-tri-cis-ζ-carotene, 9,9'-di-cis-ζ-carotene and prolycopene. To catalyze this transofrmation, plants and cyanobacteria require two phylogenetically related desaturases and two isomerases, encoded by PDS, Z-ISO, ZDS and CRTISO. The first desaturase, phytoene desaturase (PDS), removes two hydrogens and introduces trans double bonds at 11 and 11', along with a cis bond at the 9 and 9' double bond positions, producing 9,15,9'-tri-cis-ζ-carotene which is isomerized at the 15-cis double bond to 9,9'-di-cis-ζ-carotene by ζ-carotene isomerase (Z-ISO). The downstream steps in the pathway are still under investigation. In one proposed route for all-trans-lycopene formation, the second desaturase, ζ-carotene desaturase (ZDS), removes two hydrogens and introduces cis double bonds at the 7 and 7' positions, leading to formation of conjugated cis double bonds at 7,9 and 7', 9'. Finally, the second isomerase, carotene isomerase (CRTISO), isomerizes the cis double bonds at 7,9 and 7', 9', producing all-trans-lycopene [PMID 18948076, 20335404]. The accumulation of prolycopene in tangerine tomato mutants [PMID 15557094], as well as the biochemical activities tested for CRTISO and ZDS support the existence of this branch of the pathway [PMID 18948076, 15557094]. However, in vitro enzymatic assays reveal that carotene isomerase (CRTISO) can also act directly on 7,9,9'-cis-neurosporene indicating that an isomerization of this intermediate might precede the second desaturation. If this is the case, then the following reaction from 9'-cis-neurosporene to 7',9'-cis-lycopene would be expected to be catalyzed by a ZDS enzyme. The final proposed step in this pathway has not been experimentally verified but researchers hypothesize that CRTISO would catalyze this alternate reaction that leads to the production of all-trans-lycopene [PMID 15557094]. Additional assays revealed that plants use oxidized plastoquinones as electron acceptors in the desaturation sequence. Further research will be required to determine whether different plant species use one or more of these alternative routes for producing all-trans-lycopene in vivo.
